Glyoxylate cycle in Cronobacter turicensis z3032

Class: Carbohydrate metabolism. Proteins placed by automatic annotation (unreviewed entries).

Sub-pathway: (S)-malate from isocitrate
Step 2 of 2: malate synthase (EC 2.3.3.9). Genes: aceB (Ctu_38040, C9Y1X9)
  glyoxylate + acetyl-CoA + H2O = (S)-malate + CoA + H(+) [RHEA:18181]
